Glycine biosynthesis in Mycolicibacterium vulneris

Class: Amino-acid biosynthesis. Proteins placed by automatic annotation (unreviewed entries).

Sub-pathway: glycine from L-serine
Step 1 of 1: glycine hydroxymethyltransferase (EC 2.1.2.1). Genes: glyA (B8W69_22285, A0A1X2KQD0)
  (6R)-5,10-methylene-5,6,7,8-tetrahydrofolate + glycine + H2O = (6S)-5,6,7,8-tetrahydrofolate + L-serine [RHEA:15481]
